Biotin biosynthesis in Roseovarius mucosus SMR3

Genome GCF_002080415.1 (Alphaproteobacteria); 5 of 8 orthologous groups present.

- UbiE, Ubiquinone/menaquinone biosynthesis C-methylase UbiE/MenG (COG2226): ROSMUCSMR3_RS01480 (WP_087148857.1, 259 aa), ROSMUCSMR3_RS01505 (WP_081508517.1, 749 aa), ROSMUCSMR3_RS03410 (WP_081506455.1, 209 aa), ROSMUCSMR3_RS08360 (WP_081507032.1, 247 aa), ROSMUCSMR3_RS10905 (WP_081507332.1, 229 aa), ROSMUCSMR3_RS12235 (WP_081507476.1, 398 aa), ROSMUCSMR3_RS16840 (WP_237183471.1, 777 aa), ROSMUCSMR3_RS17865 (WP_081508233.1, 259 aa)
- CypX, Cytochrome P450 (COG2124; EC 1.14.14.46): ROSMUCSMR3_RS00325 (WP_081506087.1, 453 aa), ROSMUCSMR3_RS16805 (WP_157667347.1, 373 aa), ROSMUCSMR3_RS18625 (WP_081508333.1, 456 aa), ROSMUCSMR3_RS21015 (WP_087148873.1, 717 aa)
  a C2-C8-saturated long-chain fatty acyl-[ACP] + 2 reduced [flavodoxin] + 3 O2 = 6-carboxyhexanoyl-[ACP] + a fatty aldehyde + 2 oxidized [flavodoxin] + 3 H2O + 3 H(+)
- BioF, 7-keto-8-aminopelargonate synthetase (COG0156; EC 2.3.1.47): ROSMUCSMR3_RS00525 (WP_081506110.1, 404 aa), ROSMUCSMR3_RS03865 (WP_081506515.1, 409 aa), ROSMUCSMR3_RS04425 (WP_008280379.1, 404 aa), ROSMUCSMR3_RS10695 (WP_081507304.1, 397 aa)
  6-carboxyhexanoyl-[ACP] + L-alanine + H(+) = (8S)-8-amino-7-oxononanoate + holo-[ACP] + CO2
- BioA, Adenosylmethionine-8-amino-7-oxononanoate aminotransferase (COG0161; EC 2.6.1.62): ROSMUCSMR3_RS09535 (WP_081507177.1, 450 aa), ROSMUCSMR3_RS09975 (WP_008282800.1, 465 aa), ROSMUCSMR3_RS10965 (WP_081507340.1, 456 aa), ROSMUCSMR3_RS11730 (WP_008279625.1, 465 aa), ROSMUCSMR3_RS14730 (WP_081507802.1, 449 aa), ROSMUCSMR3_RS17875 (WP_081508234.1, 459 aa)
  (8S)-8-amino-7-oxononanoate + S-adenosyl-L-methionine = S-adenosyl-4-methylsulfanyl-2-oxobutanoate + (7R,8S)-7,8-diammoniononanoate
- BirA2, Biotin-protein ligase (COG0340; EC 6.3.4.15): ROSMUCSMR3_RS02530 (WP_081506343.1, 252 aa), ROSMUCSMR3_RS15435 (WP_081507881.1, 235 aa)
  biotin + L-lysyl-[protein] + ATP = N(6)-biotinyl-L-lysyl-[protein] + AMP + diphosphate + H(+)
Not found in this genome: BioW (COG1424), BioD (COG0132), BioB (COG0502)
